beta-Lactam resistance - Pseudomonas piscis
KEGG pathway ppii01501
Organism: Pseudomonas piscis (Prokaryotes > Bacteria > other Gammaproteobacteria > Pseudomonas)
The steps and any description are KEGG's general ones. This genome's genes are matched to them by orthology.
Class: Human Diseases > Drug resistance: antimicrobial

Interactions and regulation (reference wiring, genes placed by orthology):
- UDPMurNAc(oyl-L-Ala-D-gamma-Glu-L-Lys-D-Ala-D-Ala) inhibits QL104_21105 [ampR].
- QL104_21105 [ampR] represses expression of ampC.
- Colistin (INN)/Polymyxin B (INN) indirectly activates QL104_17580 [parS].
- QL104_17580 [parS] activates QL104_17585 [parR] by phosphorylation.
- QL104_17585 [parR] represses expression of QL104_11980 [oprD]/QL104_24385 [oprD].
- QL104_11980 [oprD]/QL104_24385 [oprD] activates beta-Lactam antibiotics.
- beta-Lactam antibiotics inhibits QL104_17390 [mrcA]/QL104_02265 [mrcA], mrdA, QL104_17380 [ftsI]/QL104_25920 [ftsI] and the complex of QL104_06855 [acrB]/QL104_14080 [acrB] + emhA/QL104_14085 [acrA] + adeC/QL104_14955 [tolC]/QL104_02680 [tolC].
- beta-Lactam antibiotics indirectly activates QL104_06510 [ampG].
- QL104_06510 [ampG] indirectly activates nagZ.
- nagZ indirectly inhibits QL104_21105 [ampR].
- ampC inhibits beta-Lactam antibiotics.

Genes:
- QL104_11980: OprD family porin [K18093; EC 3.4.21.-]
- QL104_24385: OprD family porin [K18093; EC 3.4.21.-]
- QL104_06510: AmpG family muropeptide MFS transporter [K08218]
- nagZ (QL104_10295): beta-N-acetylhexosaminidase [K01207; EC 3.2.1.52]
- QL104_21105: LysR substrate-binding domain-containing protein [K17850]
- ampC (QL104_21110): class C beta-lactamase [K01467; EC 3.5.2.6]
- QL104_17580: ATP-binding protein [K18072; EC 2.7.13.3]
- QL104_17585: response regulator [K18073]
- QL104_10970: RNA ligase RtcB family protein [K18148]
- emhA (QL104_06860): efflux RND transporter periplasmic adaptor subunit EmhA [K03585]
- QL104_14085: efflux RND transporter periplasmic adaptor subunit [K03585]
- QL104_06855: efflux RND transporter permease subunit [K18138]
- QL104_14080: efflux RND transporter permease subunit [K18138]
- adeC (QL104_06850): AdeC/AdeK/OprM family multidrug efflux complex outer membrane factor [K18139]
- QL104_14955: TolC family protein [K12340]
- QL104_02680: TolC family outer membrane protein [K12340]
- QL104_17390: penicillin-binding protein 1A [K05366; EC 2.4.99.28, 3.4.16.4]
- QL104_02265: penicillin-binding protein 1A [K05366; EC 2.4.99.28, 3.4.16.4]
- mrdA (QL104_17385): penicillin-binding protein 2 [K05515; EC 3.4.16.4]
- mrdA (QL104_21485): penicillin-binding protein 2 [K05515; EC 3.4.16.4]
- mrdA (QL104_27715): penicillin-binding protein 2 [K05515; EC 3.4.16.4]
- QL104_17380: penicillin-binding protein 2 [K03587; EC 3.4.16.4]
- QL104_25920: penicillin-binding protein 2 [K03587; EC 3.4.16.4]
